DTTP biosynthesis in Pestalotiopsis fici W106-1

Class: Pyrimidine metabolism. Proteins placed by automatic annotation (unreviewed entries).

Member: thymidylate synthase (EC 2.1.1.45). Genes: PFICI_04582 (W3XC14)
  dUMP + (6R)-5,10-methylene-5,6,7,8-tetrahydrofolate = 7,8-dihydrofolate + dTMP [RHEA:12104]
